AMP biosynthesis via de novo pathway in Ameyamaea chiangmaiensis

Class: Purine metabolism. Proteins placed by automatic annotation (unreviewed entries).

Sub-pathway: AMP from IMP
Step 1 of 2: adenylosuccinate synthase (EC 6.3.4.4). Genes: purA (HUK82_13915, A0A850PIL8)
  IMP + L-aspartate + GTP = N(6)-(1,2-dicarboxyethyl)-AMP + GDP + phosphate + 2 H(+) [RHEA:15753]
Step 2 of 2: adenylosuccinate lyase (EC 4.3.2.2). Genes: HUK82_00475 (A0A850P8Z2)
  N(6)-(1,2-dicarboxyethyl)-AMP = fumarate + AMP [RHEA:16853]
  (2S)-2-[5-amino-1-(5-phospho-beta-D-ribosyl)imidazole-4-carboxamido]succinate = 5-amino-1-(5-phospho-beta-D-ribosyl)imidazole-4-carboxamide + fumarate [RHEA:23920]
